Regulon: Pbr003240.1 targets
Species: Pyrus bretschneideri
Database: PlantRegMap
Method: promoter scan with the factor's binding motif, no further support

Genes with the motif in their promoter (175):
Pbr016979.1, Pbr011552.1, Pbr017930.1, Pbr017916.1, Pbr004160.1, Pbr032161.1, Pbr039864.1, Pbr029718.1, Pbr039972.1, Pbr009369.1, Pbr032782.1, Pbr000315.1, Pbr012145.1, Pbr018969.1, Pbr041743.1, Pbr024999.1, Pbr025000.1, Pbr016612.1, Pbr006980.1, Pbr010350.1, Pbr016398.1, Pbr027547.1, Pbr006841.1, Pbr018780.1, Pbr034255.1,
Pbr042224.1, Pbr017902.1, Pbr026112.1, Pbr038628.1, Pbr026578.1, Pbr007198.1, Pbr013302.1, Pbr020387.1, Pbr013751.1, Pbr029145.1, Pbr001181.1, Pbr001826.1, Pbr004277.1, Pbr022376.1, Pbr012773.1, Pbr001888.1, Pbr027655.1, Pbr008583.1, Pbr037374.1, Pbr000859.1, Pbr040320.1, Pbr011870.1, Pbr029083.1, Pbr040051.1, Pbr009937.1,
Pbr015256.1, Pbr030846.2, Pbr008729.1, Pbr022780.2, Pbr009246.1, Pbr035271.1, Pbr009462.1, Pbr035190.1, Pbr000837.1, Pbr020998.1, Pbr032734.1, Pbr018533.1, Pbr027155.1, Pbr032817.1, Pbr010515.1, Pbr019915.1, Pbr016493.1, Pbr027491.1, Pbr029096.1, Pbr032909.1, Pbr041809.1, Pbr013870.1, Pbr018188.1, Pbr015745.1, Pbr000018.1,
Pbr015536.1, Pbr014995.1, Pbr042529.1, Pbr010313.1, Pbr018769.1, Pbr003837.1, Pbr013445.1, Pbr004945.1, Pbr026061.1, Pbr038873.1, Pbr001040.1, Pbr008216.1, Pbr015413.1, Pbr005736.1, Pbr014371.1, Pbr036744.1, Pbr029417.1, Pbr040804.1, Pbr037125.1, Pbr010695.1, Pbr034907.1, Pbr032264.1, Pbr021694.1, Pbr035793.1, Pbr000709.1,
Pbr031946.1, Pbr040194.1, Pbr022116.1, Pbr040451.1, Pbr031000.1, Pbr005127.1, Pbr023066.1, Pbr019374.2, Pbr000347.2, Pbr004772.1, Pbr033470.1, Pbr024702.2, Pbr041045.1, Pbr027339.1, Pbr009277.2, Pbr003245.1, Pbr000869.1, Pbr004790.1, Pbr036247.1, Pbr001317.1, Pbr028247.1, Pbr022000.1, Pbr020502.1, Pbr031887.2, Pbr021398.1,
Pbr009459.1, Pbr006486.1, Pbr016813.1, Pbr029008.1, Pbr037343.1, Pbr029482.1, Pbr033072.1, Pbr016936.1, Pbr008672.1, Pbr036051.1, Pbr000428.1, Pbr016849.1, Pbr016935.1, Pbr010332.1, Pbr035438.1, Pbr040356.1, Pbr032139.1, Pbr040620.1, Pbr009637.1, Pbr033680.1, Pbr019763.1, Pbr032368.1, Pbr034321.1, Pbr019260.1, Pbr028489.1,
Pbr010200.1, Pbr040334.1, Pbr005818.1, Pbr035926.1, Pbr015997.1, Pbr035772.1, Pbr028474.1, Pbr022886.1, Pbr023917.1, Pbr010802.1, Pbr025817.1, Pbr020848.1, Pbr005479.1, Pbr016827.1, Pbr030356.1, Pbr001545.1, Pbr019348.1, Pbr026287.1, Pbr007698.1, Pbr035871.1, Pbr037808.1, Pbr010520.1, Pbr030742.1, Pbr035504.1, Pbr042912.1
